Dimethylallyl diphosphate biosynthesis in Pontivivens ytuae

Class: Isoprenoid biosynthesis. Proteins placed by automatic annotation (unreviewed entries).

Sub-pathway: dimethylallyl diphosphate from (2E)-4-hydroxy-3-methylbutenyl diphosphate
Step 1 of 1: 4-hydroxy-3-methylbut-2-enyl diphosphate reductase (EC 1.17.7.4). Genes: ispH (I0K15_01270, A0A7S9QDJ3)
  isopentenyl diphosphate + 2 oxidized [2Fe-2S]-[ferredoxin] + H2O = (2E)-4-hydroxy-3-methylbut-2-enyl diphosphate + 2 reduced [2Fe-2S]-[ferredoxin] + 2 H(+) [RHEA:24488]
  dimethylallyl diphosphate + 2 oxidized [2Fe-2S]-[ferredoxin] + H2O = (2E)-4-hydroxy-3-methylbut-2-enyl diphosphate + 2 reduced [2Fe-2S]-[ferredoxin] + 2 H(+) [RHEA:24825]

Sub-pathway: dimethylallyl diphosphate from isopentenyl diphosphate
Step 1 of 1: isopentenyl-diphosphate Delta-isomerase (EC 5.3.3.2). Genes: idi (I0K15_16860, A0A7S9QCJ1)
  isopentenyl diphosphate = dimethylallyl diphosphate [RHEA:23284]
